Gluconeogenesis in Paracoccus aestuariivivens

Class: Carbohydrate biosynthesis. Proteins placed by automatic annotation (unreviewed entries).

Member: glucose-6-phosphate isomerase (EC 5.3.1.9). Genes: pgi (GL286_13160, A0A6L6JC17)
  alpha-D-glucose 6-phosphate = beta-D-fructose 6-phosphate [RHEA:11816]
Member: triose-phosphate isomerase (EC 5.3.1.1). Genes: tpiA (GL286_12700, A0A6L6JCY0)
  D-glyceraldehyde 3-phosphate = dihydroxyacetone phosphate [RHEA:18585]
Member: phosphoenolpyruvate carboxykinase (ATP) (EC 4.1.1.49). Genes: pckA (GL286_05865, A0A6L6J9A6)
  oxaloacetate + ATP = phosphoenolpyruvate + ADP + CO2 [RHEA:18617]
Member: pyruvate carboxylase (EC 6.4.1.1). Genes: pyc (GL286_05465, A0A6L6J7L9)
  hydrogencarbonate + pyruvate + ATP = oxaloacetate + ADP + phosphate + H(+) [RHEA:20844]
